Isopentenyl diphosphate biosynthesis via DXP pathway in Pseudomonas jilinensis

Class: Isoprenoid biosynthesis. Proteins placed by automatic annotation (unreviewed entries).

Sub-pathway: isopentenyl diphosphate from 1-deoxy-D-xylulose 5-phosphate
Step 1 of 6: 1-deoxy-D-xylulose-5-phosphate reductoisomerase (EC 1.1.1.267). Genes: dxr (C2846_06795, A0A396S6C4)
  2-C-methyl-D-erythritol 4-phosphate + NADP(+) = 1-deoxy-D-xylulose 5-phosphate + NADPH + H(+) [RHEA:13717]
Step 2 of 6: 2-C-methyl-D-erythritol 4-phosphate cytidylyltransferase (EC 2.7.7.60). Genes: ispD (C2846_06875, A0A396RYF1)
  2-C-methyl-D-erythritol 4-phosphate + CTP + H(+) = 4-CDP-2-C-methyl-D-erythritol + diphosphate [RHEA:13429]
Step 3 of 6: 4-(cytidine 5'-diphospho)-2-C-methyl-D-erythritol kinase (EC 2.7.1.148). Genes: ispE (C2846_16870, A0A396RWK0)
  4-CDP-2-C-methyl-D-erythritol + ATP = 4-CDP-2-C-methyl-D-erythritol 2-phosphate + ADP + H(+) [RHEA:18437]
Step 4 of 6: 2-C-methyl-D-erythritol 2,4-cyclodiphosphate synthase (EC 4.6.1.12). Genes: ispF (C2846_17335, A0A396S8J3)
  4-CDP-2-C-methyl-D-erythritol 2-phosphate = 2-C-methyl-D-erythritol 2,4-cyclic diphosphate + CMP [RHEA:23864]
Step 5 of 6: (E)-4-hydroxy-3-methylbut-2-enyl-diphosphate synthase (flavodoxin) (EC 1.17.7.3). Genes: ispG (C2846_00180, A0A396S1F1)
  (2E)-4-hydroxy-3-methylbut-2-enyl diphosphate + oxidized [flavodoxin] + H2O + 2 H(+) = 2-C-methyl-D-erythritol 2,4-cyclic diphosphate + reduced [flavodoxin] [RHEA:43604]
Step 6 of 6: 4-hydroxy-3-methylbut-2-enyl diphosphate reductase (EC 1.17.7.4). Genes: ispH (C2846_00595, A0A396S1M6)
  isopentenyl diphosphate + 2 oxidized [2Fe-2S]-[ferredoxin] + H2O = (2E)-4-hydroxy-3-methylbut-2-enyl diphosphate + 2 reduced [2Fe-2S]-[ferredoxin] + 2 H(+) [RHEA:24488]
  dimethylallyl diphosphate + 2 oxidized [2Fe-2S]-[ferredoxin] + H2O = (2E)-4-hydroxy-3-methylbut-2-enyl diphosphate + 2 reduced [2Fe-2S]-[ferredoxin] + 2 H(+) [RHEA:24825]
